Molybdopterin biosynthesis in Haloarcula vallismortis ATCC 29715

Class: Cofactor biosynthesis. Proteins placed by automatic annotation (unreviewed entries).

Member: GTP 3',8-cyclase (EC 4.1.99.22). Genes: moaA (C437_07198, M0JM85)
  GTP + AH2 + S-adenosyl-L-methionine = (8S)-3',8-cyclo-7,8-dihydroguanosine 5'-triphosphate + 5'-deoxyadenosine + L-methionine + A + H(+) [RHEA:49576]
Member: cyclic pyranopterin monophosphate synthase (EC 4.6.1.17). Genes: moaC (C437_03466, M0JRN0)
  (8S)-3',8-cyclo-7,8-dihydroguanosine 5'-triphosphate = cyclic pyranopterin phosphate + diphosphate [RHEA:49580]
Other members. Genes: C437_07273 (M0JM99), C437_07278 (M0JN47)
